One subsystem of AGORA2 Rhodococcus erythropolis BG43, a genome-scale metabolic model of Rhodococcus erythropolis BG43, version 2.01: 11 reactions and 13 genes.

- D-Fructose 1-phosphate <-> Dihydroxyacetone phosphate + D-Glyceraldehyde in the cytosol. D-Fructose 1-Phosphate D-Glyceraldehyde-3-Phosphate-Lyase (EC 4.1.2.13), encoded by Rhodococcus_erythropolis_BG43__.RAST.CDS.1423.
- GDP-alpha-D-mannose(2-) -> GDP-4-dehydro-6-deoxy-alpha-D-mannose(2-) + Water in the cytosol. GDP-D-Mannose Dehydratase (EC 4.2.1.47), encoded by Rhodococcus_erythropolis_BG43__.RAST.CDS.1321 or Rhodococcus_erythropolis_BG43__.RAST.CDS.1334.
- GDP-4-dehydro-6-deoxy-alpha-D-mannose(2-) + proton + Nicotinamide adenine dinucleotide phosphate - reduced -> GDP-L-fucose(2-) + Nicotinamide adenine dinucleotide phosphate in the cytosol. GDP-L-Fucose Synthase (EC 1.1.1.271), encoded by Rhodococcus_erythropolis_BG43__.RAST.CDS.1322 or Rhodococcus_erythropolis_BG43__.RAST.CDS.1335.
- ATP + D-Mannose -> ADP + proton + D-Mannose 6-phosphate in the cytosol. Hexokinase (D-Mannose:ATP) (EC 2.7.1.1, 2.7.1.7), no gene assigned.
- D-Mannose 6-phosphate <-> D-Fructose 6-phosphate in the cytosol. Mannose-6-Phosphate Isomerase (EC 5.3.1.8), encoded by Rhodococcus_erythropolis_BG43__.RAST.CDS.2832 or Rhodococcus_erythropolis_BG43__.RAST.CDS.2173.
- D-Fructose 6-phosphate + hydrogenphosphate -> Acetyl phosphate + D-Erythrose 4-phosphate + Water in the cytosol. D-Fructose-6-phosphate D-erythrose-4-phosphate-lyase (EC 4.1.2.22), encoded by Rhodococcus_erythropolis_BG43__.RAST.CDS.3770.
- D-Mannitol 1-phosphate + Nicotinamide adenine dinucleotide <-> D-Fructose 6-phosphate + proton + Nicotinamide adenine dinucleotide - reduced in the cytosol. mannitol-1-phosphate 5-dehydrogenase (EC 1.1.1.17), no gene assigned.
- D-Mannose 1-phosphate <-> D-Mannose 6-phosphate in the cytosol. Phosphomannomutase (EC 5.4.2.8), encoded by Rhodococcus_erythropolis_BG43__.RAST.CDS.2171.
- D-Mannitol + Nicotinamide adenine dinucleotide <-> D-Fructose + proton + Nicotinamide adenine dinucleotide - reduced in the cytosol. D-mannitol dehydrogenase (EC 1.1.1.67, 1.1.1.11), encoded by Rhodococcus_erythropolis_BG43__.RAST.CDS.3523.
- ATP + D-Fructose -> ADP + D-Fructose 6-phosphate + proton in the cytosol. Hexokinase (D-Fructose:ATP) (EC 2.7.1.1, 2.7.1.4), encoded by Rhodococcus_erythropolis_BG43__.RAST.CDS.3516.
- Nicotinamide adenine dinucleotide + D-glucitol -> D-Fructose + proton + Nicotinamide adenine dinucleotide - reduced in the cytosol. D-Sorbitol Dehydrogenase (D-Fructose Producing) (EC 1.1.1.14, 1.1.1.15), encoded by Rhodococcus_erythropolis_BG43__.RAST.CDS.3522 or Rhodococcus_erythropolis_BG43__.RAST.CDS.4516.

Genes: Rhodococcus_erythropolis_BG43__.RAST.CDS.3770, Rhodococcus_erythropolis_BG43__.RAST.CDS.1423, Rhodococcus_erythropolis_BG43__.RAST.CDS.1322, Rhodococcus_erythropolis_BG43__.RAST.CDS.1335, Rhodococcus_erythropolis_BG43__.RAST.CDS.1321, Rhodococcus_erythropolis_BG43__.RAST.CDS.1334, Rhodococcus_erythropolis_BG43__.RAST.CDS.3516, Rhodococcus_erythropolis_BG43__.RAST.CDS.2832, Rhodococcus_erythropolis_BG43__.RAST.CDS.2173, Rhodococcus_erythropolis_BG43__.RAST.CDS.3523, Rhodococcus_erythropolis_BG43__.RAST.CDS.2171, Rhodococcus_erythropolis_BG43__.RAST.CDS.3522, Rhodococcus_erythropolis_BG43__.RAST.CDS.4516

Subsystem: Fructose and mannose metabolism